CTP biosynthesis via de novo pathway in Candidatus Gullanella endobia

Class: Pyrimidine metabolism. Proteins placed by automatic annotation (unreviewed entries).

Sub-pathway: UDP from UMP (UMPK route)
Step 1 of 1: UMP kinase (EC 2.7.4.22). Genes: pyrH (FVIR_GE00061, A0A143WQ08)
  UMP + ATP = UDP + ADP [RHEA:24400]

Sub-pathway: CTP from UDP
Step 2 of 2: CTP synthase (glutamine hydrolyzing) (EC 6.3.4.2). Genes: pyrG (FVIR_GE00219, A0A143WRA9)
  UTP + L-glutamine + ATP + H2O = CTP + L-glutamate + ADP + phosphate + 2 H(+) [RHEA:26426]
  L-glutamine + H2O = L-glutamate + NH4(+) [RHEA:15889]
  UTP + NH4(+) + ATP = CTP + ADP + phosphate + 2 H(+) [RHEA:16597]
